A KEGG organism pathway
Organism: Edwardsiella tarda (Prokaryotes > Bacteria > Enterobacteria > Edwardsiella)
Projected from a reference pathway through KEGG orthologs, so not all of it need apply to this organism.

Reaction sequence 1:
1) alpha-D-Glucose => alpha-D-Glucose 6-phosphate. ATP + alpha-D-Glucose <=> ADP + alpha-D-Glucose 6-phosphate (R01786, EC 2.7.1.2). Catalysed by glucokinase: ETAF_1069.
2) alpha-D-Glucose 6-phosphate <=> D-Fructose 6-phosphate (R13199, EC 5.3.1.9). Catalysed by glucose-6-phosphate isomerase: ETAF_0175.
3) D-Fructose 6-phosphate => D-Fructose 1,6-bisphosphate. ATP + D-Fructose 6-phosphate <=> ADP + D-Fructose 1,6-bisphosphate (R00756, EC 2.7.1.11). Catalysed by 6-phosphofructokinase 1: ETAF_3112; 6-phosphofructokinase 2: ETAF_1647.
4) D-Fructose 1,6-bisphosphate <=> Glycerone phosphate + D-Glyceraldehyde 3-phosphate (R01068, EC 4.1.2.13). Catalysed by fructose-bisphosphate aldolase, class II: ETAF_2685.
5) Glycerone phosphate <=> D-Glyceraldehyde 3-phosphate. D-Glyceraldehyde 3-phosphate <=> Glycerone phosphate (R01015, EC 5.3.1.1). Catalysed by triosephosphate isomerase (TIM): ETAF_3111.
6) D-Glyceraldehyde 3-phosphate <=> 3-Phospho-D-glyceroyl phosphate. D-Glyceraldehyde 3-phosphate + Orthophosphate + NAD+ <=> 3-Phospho-D-glyceroyl phosphate + NADH + H+ (R01061, EC 1.2.1.12). Catalysed by glyceraldehyde 3-phosphate dehydrogenase (phosphorylating): gapA (ETAF_1377).
7) 3-Phospho-D-glyceroyl phosphate <=> 3-Phospho-D-glycerate. ATP + 3-Phospho-D-glycerate <=> ADP + 3-Phospho-D-glyceroyl phosphate (R01512, EC 2.7.2.3). Catalysed by phosphoglycerate kinase: ETAF_2686.
8) 3-Phospho-D-glycerate <=> 2-Phospho-D-glycerate. 2-Phospho-D-glycerate <=> 3-Phospho-D-glycerate (R01518, EC 5.4.2.11, 5.4.2.12). Catalysed by 2,3-bisphosphoglycerate-dependent phosphoglycerate mutase: ETAF_2310; 2,3-bisphosphoglycerate-independent phosphoglycerate mutase: ETAF_3123; 2,3-bisphosphoglycerate-dependent phosphoglycerate mutase: ETAF_0495.
9) 2-Phospho-D-glycerate <=> Phosphoenolpyruvate. 2-Phospho-D-glycerate <=> Phosphoenolpyruvate + H2O (R00658, EC 4.2.1.11). Catalysed by enolase 1/2/3: ETAF_2094, ETAF_2445.
10) Phosphoenolpyruvate => Pyruvate. ATP + Pyruvate <=> ADP + Phosphoenolpyruvate (R00200, EC 2.7.1.40). Catalysed by pyruvate kinase: ETAF_1669, ETAF_1342.

Reaction sequence 2:
1) Oxaloacetate => Phosphoenolpyruvate. ATP + Oxaloacetate <=> ADP + Phosphoenolpyruvate + CO2 (R00341, EC 4.1.1.49). Catalysed by phosphoenolpyruvate carboxykinase (ATP): ETAF_2967.
2) Phosphoenolpyruvate <=> 2-Phospho-D-glycerate. Reaction R00658 (ETAF_2094, ETAF_2445), as in step 9 of reaction sequence 1.
3) 2-Phospho-D-glycerate <=> 3-Phospho-D-glycerate. Reaction R01518 (ETAF_2310, ETAF_3123, ETAF_0495), as in step 8 of reaction sequence 1.
4) 3-Phospho-D-glycerate <=> 3-Phospho-D-glyceroyl phosphate. Reaction R01512 (ETAF_2686), as in step 7 of reaction sequence 1.
5) 3-Phospho-D-glyceroyl phosphate <=> D-Glyceraldehyde 3-phosphate. Reaction R01061 (gapA), as in step 6 of reaction sequence 1.
6) D-Glyceraldehyde 3-phosphate <=> Glycerone phosphate. Reaction R01015 (ETAF_3111), as in step 5 of reaction sequence 1.
7) Glycerone phosphate + D-Glyceraldehyde 3-phosphate <=> D-Fructose 1,6-bisphosphate. Reaction R01068 (ETAF_2685), as in step 4 of reaction sequence 1.
8) D-Fructose 1,6-bisphosphate => D-Fructose 6-phosphate. D-Fructose 1,6-bisphosphate + H2O <=> D-Fructose 6-phosphate + Orthophosphate (R00762, EC 3.1.3.11). Catalysed by fructose-1,6-bisphosphatase II: ETAF_3105; fructose-1,6-bisphosphatase I: ETAF_0337.

Reaction sequence 3:
1) Pyruvate + Thiamin diphosphate => 2-(alpha-Hydroxyethyl)thiamine diphosphate. Pyruvate + Thiamin diphosphate <=> 2-(alpha-Hydroxyethyl)thiamine diphosphate + CO2 (R00014, EC 1.2.4.1). Catalysed by pyruvate dehydrogenase E1 component: ETAF_0604.
2) 2-(alpha-Hydroxyethyl)thiamine diphosphate + Enzyme N6-(lipoyl)lysine <=> [Dihydrolipoyllysine-residue acetyltransferase] S-acetyldihydrolipoyllysine + Thiamin diphosphate (R03270, EC 1.2.4.1). Catalysed by pyruvate dehydrogenase E1 component: ETAF_0604.
3) [Dihydrolipoyllysine-residue acetyltransferase] S-acetyldihydrolipoyllysine <=> Acetyl-CoA + Enzyme N6-(dihydrolipoyl)lysine. Acetyl-CoA + Enzyme N6-(dihydrolipoyl)lysine <=> CoA + [Dihydrolipoyllysine-residue acetyltransferase] S-acetyldihydrolipoyllysine (R02569, EC 2.3.1.12). Catalysed by pyruvate dehydrogenase E2 component (dihydrolipoyllysine-residue acetyltransferase): ETAF_0605.
Alternative to steps 1-3: Pyruvate => Acetyl-CoA. Pyruvate + CoA + NAD+ <=> Acetyl-CoA + CO2 + NADH + H+ (R00209, EC 1.2.1.104). Catalysed by pyruvate dehydrogenase E1 component: ETAF_0604; dihydrolipoyl dehydrogenase: ETAF_0606, ETAF_3140; pyruvate dehydrogenase E2 component (dihydrolipoyllysine-residue acetyltransferase): ETAF_0605. Alternatively: 2 Reduced ferredoxin + Acetyl-CoA + CO2 + 2 H+ <=> 2 Oxidized ferredoxin + Pyruvate + CoA (R01196, EC 1.2.7.1). Catalysed by pyruvate-ferredoxin/flavodoxin oxidoreductase: ETAF_2248, ETAF_1607. Alternatively: Pyruvate + CoA + Oxidized flavodoxin <=> Acetyl-CoA + CO2 + Reduced flavodoxin (R10866, EC 1.2.8.1). Catalysed by pyruvate-ferredoxin/flavodoxin oxidoreductase: ETAF_2248, ETAF_1607.
4) Enzyme N6-(dihydrolipoyl)lysine <=> Enzyme N6-(lipoyl)lysine. Enzyme N6-(dihydrolipoyl)lysine + NAD+ <=> Enzyme N6-(lipoyl)lysine + NADH + H+ (R07618, EC 1.8.1.4). Catalysed by dihydrolipoyl dehydrogenase: ETAF_0606, ETAF_3140.

Further reactions:
alpha-D-Glucose <=> beta-D-Glucose (R01602, EC 5.1.3.3). Catalysed by aldose 1-epimerase: ETAF_2308.
beta-D-Glucose => beta-D-Glucose 6-phosphate. ATP + beta-D-Glucose <=> ADP + beta-D-Glucose 6-phosphate (R01600, EC 2.7.1.2). Catalysed by glucokinase: ETAF_1069.
alpha-D-Glucose 6-phosphate <=> beta-D-Glucose 6-phosphate (R02739, EC 5.1.3.15, 5.3.1.9). Catalysed by glucose-6-phosphate 1-epimerase: yeaD (ETAF_1376); glucose-6-phosphate isomerase: ETAF_0175.
alpha-D-Glucose 6-phosphate <=> beta-D-Fructose 6-phosphate (R02740, EC 5.3.1.9). Catalysed by glucose-6-phosphate isomerase: ETAF_0175.
Pyruvate <=> Phosphoenolpyruvate. ATP + Pyruvate + H2O <=> AMP + Phosphoenolpyruvate + Orthophosphate (R00199, EC 2.7.9.2). Catalysed by pyruvate, water dikinase: ETAF_1617.
Acetate => Acetyl-CoA. ATP + Acetate + CoA <=> AMP + Diphosphate + Acetyl-CoA (R00235, EC 6.2.1.1). Catalysed by acetyl-CoA synthetase: ETAF_0161.
Ethanol <=> Acetaldehyde. Ethanol + NAD+ <=> Acetaldehyde + NADH + H+ (R00754, EC 1.1.1.1). Catalysed by acetaldehyde dehydrogenase / alcohol dehydrogenase: ETAF_1398; alcohol dehydrogenase: ETAF_0713.
D-Glucose 1-phosphate => alpha-D-Glucose. D-Glucose 1-phosphate + H2O <=> alpha-D-Glucose + Orthophosphate (R00947, EC 3.1.3.10). Catalysed by glucose-1-phosphatase: ETAF_1590; glucose-1-phosphatase: ETAF_3153.
D-Glucose 1-phosphate <=> alpha-D-Glucose 6-phosphate (R00959, EC 5.4.2.2). Catalysed by phosphoglucomutase: ETAF_2346.
D-Glucose => alpha-D-Glucose 6-phosphate. Protein N(pi)-phospho-L-histidine + D-Glucose <=> Protein histidine + alpha-D-Glucose 6-phosphate (R02738, EC 2.7.1.199). Catalysed by sugar PTS system EIIA component: ETAF_1056; glucose PTS system EIICB or EIICBA component: ETAF_1889.
Salicin => Salicin 6-phosphate. Protein N(pi)-phospho-L-histidine + Salicin <=> Protein histidine + Salicin 6-phosphate (R04394, EC 2.7.1.-). Catalysed by sugar PTS system EIIA component: ETAF_1056.
Salicin 6-phosphate => beta-D-Glucose 6-phosphate. Salicin 6-phosphate + H2O <=> Salicyl alcohol + beta-D-Glucose 6-phosphate (R05134, EC 3.2.1.86). Catalysed by 6-phospho-beta-glucosidase: ETAF_1554.
Arbutin => Arbutin 6-phosphate. Protein N(pi)-phospho-L-histidine + Arbutin <=> Protein histidine + Arbutin 6-phosphate (R05132, EC 2.7.1.-). Catalysed by sugar PTS system EIIA component: ETAF_1056.
Arbutin 6-phosphate => beta-D-Glucose 6-phosphate. Arbutin 6-phosphate + H2O <=> Hydroquinone + beta-D-Glucose 6-phosphate (R05133, EC 3.2.1.86). Catalysed by 6-phospho-beta-glucosidase: ETAF_1554.

This pathway is Glycolysis / Gluconeogenesis - Edwardsiella tarda.
KEGG pathway etd00010
Class: Metabolism > Carbohydrate metabolism

Glycolysis is the process of converting glucose into pyruvate and generating small amounts of ATP (energy) and NADH (reducing power). It is a central pathway that produces important precursor metabolites: six-carbon compounds of glucose-6P and fructose-6P and three-carbon compounds of glycerone-P, glyceraldehyde-3P, glycerate-3P, phosphoenolpyruvate, and pyruvate. Acetyl-CoA, another important precursor metabolite, is produced by oxidative decarboxylation of pyruvate. When the enzyme genes of this pathway are examined in completely sequenced genomes, the reaction steps of three-carbon compounds from glycerone-P to pyruvate form a conserved core module, which is found in almost all organisms and which sometimes contains operon structures in bacterial genomes. Gluconeogenesis is a synthesis pathway of glucose from noncarbohydrate precursors. It is essentially a reversal of glycolysis with minor variations of alternative paths.

Modules complete in this genome:
Glycolysis, core module involving three-carbon compounds (M00002)
Gluconeogenesis, oxaloacetate => fructose-6P (M00003)
Glycolysis (Embden-Meyerhof pathway), glucose => pyruvate (M00001)
Pyruvate oxidation, pyruvate => acetyl-CoA (M00307)
